Photosynthesis > photophosphorylation > ATP synthase complex > peripheral CF1 subcomplex > subunit beta
Cenchrus purpureus, MapMan bin assignment (PLAZA 5.0)

Identifier: 1.1.9.2.2
Parent bin: Photosynthesis > photophosphorylation > ATP synthase complex > peripheral CF1 subcomplex

Genes assigned to this bin (1):
- GWHGAORA030150
